Organism: Carica papaya
Source: MapMan bin assignment (PLAZA 5.0)

Genes assigned to this bin (1):
- Cpa.g.sc80.4

MapMan bin: RNA processing > pre-mRNA splicing > spliceosome-associated non-snRNP MOS4-associated complex (MAC) > associated components > component SKIP/MAC6
Identifier: 16.2.5.2.2
Parent bin: RNA processing > pre-mRNA splicing > spliceosome-associated non-snRNP MOS4-associated complex (MAC) > associated components
